Pentose phosphate pathway - Glossina fuscipes (tsetse fly)
KEGG pathway gfs00030
Organism: Glossina fuscipes (tsetse fly) (Eukaryotes > Animals > Insects > Diptera)
The steps and any description are KEGG's general ones. This genome's genes are matched to them by orthology.
Class: Metabolism > Carbohydrate metabolism

Pentose phosphate pathway (Pentose phosphate cycle) (module M00004, complete in this genome):
1. beta-D-Glucose 6-phosphate => D-Glucono-1,5-lactone 6-phosphate. beta-D-Glucose 6-phosphate + NADP+ <=> D-Glucono-1,5-lactone 6-phosphate + NADPH + H+ (R02736, EC 1.1.1.363, 1.1.1.49). Catalysed by glucose-6-phosphate 1-dehydrogenase: Zw (119637253). Alternatively: beta-D-Glucose 6-phosphate + NAD+ <=> D-Glucono-1,5-lactone 6-phosphate + NADH + H+ (R10907, EC 1.1.1.363). Catalysed by glucose-6-phosphate 1-dehydrogenase: Zw.
2. D-Glucono-1,5-lactone 6-phosphate => 6-Phospho-D-gluconate. D-Glucono-1,5-lactone 6-phosphate + H2O <=> 6-Phospho-D-gluconate (R02035, EC 3.1.1.31). Catalysed by 6-phosphogluconolactonase: 119636477.
3. 6-Phospho-D-gluconate => D-Ribulose 5-phosphate. 6-Phospho-D-gluconate + NADP+ <=> D-Ribulose 5-phosphate + CO2 + NADPH + H+ (R01528, EC 1.1.1.44). Catalysed by 6-phosphogluconate dehydrogenase: Pgd (119634129). Alternatively: 6-Phospho-D-gluconate + NAD+ <=> D-Ribulose 5-phosphate + CO2 + NADH + H+ (R10221, EC 1.1.1.343). Catalysed by 6-phosphogluconate dehydrogenase: Pgd.
4. D-Ribulose 5-phosphate <=> D-Xylulose 5-phosphate (R01529, EC 5.1.3.1). Catalysed by ribulose-phosphate 3-epimerase: Rpe (119640293).
5. From the product of step 3: D-Ribulose 5-phosphate <=> D-Ribose 5-phosphate. D-Ribose 5-phosphate <=> D-Ribulose 5-phosphate (R01056, EC 5.3.1.6). Catalysed by ribose 5-phosphate isomerase A: Rpi (119636470).
6. D-Ribose 5-phosphate + D-Xylulose 5-phosphate <=> Sedoheptulose 7-phosphate + D-Glyceraldehyde 3-phosphate. Sedoheptulose 7-phosphate + D-Glyceraldehyde 3-phosphate <=> D-Ribose 5-phosphate + D-Xylulose 5-phosphate (R01641, EC 2.2.1.1). Catalysed by transketolase: 119639876, 119640023.
7. Sedoheptulose 7-phosphate + D-Glyceraldehyde 3-phosphate <=> D-Erythrose 4-phosphate + D-Fructose 6-phosphate (R08575, EC 2.2.1.2). Catalysed by transaldolase: Taldo (119635574).
8. D-Erythrose 4-phosphate + D-Xylulose 5-phosphate <=> D-Fructose 6-phosphate + D-Glyceraldehyde 3-phosphate. D-Fructose 6-phosphate + D-Glyceraldehyde 3-phosphate <=> D-Erythrose 4-phosphate + D-Xylulose 5-phosphate (R01067, EC 2.2.1.1). Catalysed by transketolase: 119639876, 119640023.
9. D-Fructose 6-phosphate <=> alpha-D-Glucose 6-phosphate. alpha-D-Glucose 6-phosphate <=> D-Fructose 6-phosphate (R13199, EC 5.3.1.9). Catalysed by glucose-6-phosphate isomerase: Pgi (119635567).
10. alpha-D-Glucose 6-phosphate <=> beta-D-Glucose 6-phosphate (R02739, EC 5.3.1.9). Catalysed by glucose-6-phosphate isomerase: Pgi.

Further reactions:
* D-Fructose 6-phosphate => D-Fructose 1,6-bisphosphate. ATP + D-Fructose 6-phosphate <=> ADP + D-Fructose 1,6-bisphosphate (R00756, EC 2.7.1.11). Catalysed by 6-phosphofructokinase 1: Pfk (119636155).
* D-Fructose 1,6-bisphosphate <=> D-Glyceraldehyde 3-phosphate. D-Fructose 1,6-bisphosphate <=> Glycerone phosphate + D-Glyceraldehyde 3-phosphate (R01068, EC 4.1.2.13). Catalysed by fructose-bisphosphate aldolase, class I: Ald1 (119638355).
* D-Ribose 5-phosphate <=> 5-Phospho-alpha-D-ribose 1-diphosphate. ATP + D-Ribose 5-phosphate <=> AMP + 5-Phospho-alpha-D-ribose 1-diphosphate (R01049, EC 2.7.6.1). Catalysed by ribose-phosphate pyrophosphokinase: Prps (119632683).
* D-Fructose 1,6-bisphosphate => D-Fructose 6-phosphate. D-Fructose 1,6-bisphosphate + H2O <=> D-Fructose 6-phosphate + Orthophosphate (R00762, EC 3.1.3.11). Catalysed by fructose-1,6-bisphosphatase I: fbp (119633450).
* alpha-D-Glucose 6-phosphate <=> beta-D-Fructose 6-phosphate (R02740, EC 5.3.1.9). Catalysed by glucose-6-phosphate isomerase: Pgi.
* D-Glycerate => 2-Phospho-D-glycerate. D-Glycerate + ATP <=> 2-Phospho-D-glycerate + ADP (R08572, EC 2.7.1.165). Catalysed by glycerate 2-kinase: 119640483.
* D-Glucose => D-Glucono-1,5-lactone. D-Glucose + Quinone <=> D-Glucono-1,5-lactone + Hydroquinone (R00305, EC 1.1.5.9). Catalysed by glucose 1-dehydrogenase (FAD, quinone): Gld (119639612).
* D-Ribose <=> D-Ribose 5-phosphate. ATP + D-Ribose <=> ADP + D-Ribose 5-phosphate (R01051, EC 2.7.1.15). Catalysed by ribokinase: 119635772.
* alpha-D-Ribose 1-phosphate <=> D-Ribose 5-phosphate (R01057, EC 5.4.2.2). Catalysed by phosphoglucomutase: Pgm1 (119631546), Pgm2a (119641215).
* 2-Deoxy-D-ribose 5-phosphate <=> D-Glyceraldehyde 3-phosphate. 2-Deoxy-D-ribose 5-phosphate <=> D-Glyceraldehyde 3-phosphate + Acetaldehyde (R01066, EC 4.1.2.4). Catalysed by deoxyribose-phosphate aldolase: Dera (119633507).
* Deoxyribose <=> 2-Deoxy-D-ribose 5-phosphate. 2-Deoxy-D-ribose 5-phosphate + ADP <=> Deoxyribose + ATP (R02750, EC 2.7.1.15). Catalysed by ribokinase: 119635772.

Modules complete in this genome:
* Pentose phosphate pathway (Pentose phosphate cycle) (M00004)
* PRPP biosynthesis, ribose-5P => PRPP (M00005)
* Pentose phosphate pathway, oxidative phase, glucose-6P => ribulose-5P (M00006)
* Pentose phosphate pathway, non-oxidative phase, fructose-6P => ribose-5P (M00007)
